Pathway: Apoptosis - multiple species - Callithrix jacchus (white-tufted-ear marmoset)
KEGG pathway cjc04215
Organism: Callithrix jacchus (white-tufted-ear marmoset) (Eukaryotes > Animals > Mammals > Primates)
Derived from the reference map by orthology, which does not show that the pathway is active here.
Class: Cellular Processes > Cell growth and death

[Interactions and regulation (reference wiring, genes placed by orthology)]
TNFRSF1A activates FADD.
FADD activates CASP8.
CASP8 activates CASP7.
BID group (BID, BCL2L11, PMAIP1, BBC3) inhibits BCL2/BCL2L1.
BCL2/BCL2L1 inhibits BAX and BAK1.
DIABLO inhibits BIRC2 group (BIRC2, BIRC3, XIAP, BIRC5).
BIRC2 group inhibits CASP9, CASP7 and CASP3.
CASP9 activates CASP7 and CASP3.
HTRA2 inhibits BIRC2 group.
SEPTIN4 group (SEPTIN4, HAP1, 100388347 [SEPT4], 100391596 [SEPT4], 100410707 [SEPT4]) inhibits BIRC2 group.
CYCS group (CYCS, 100406761 [CYC], 100413276 [CYC], 108588095 [CYC], 108591932 [CYC], 108591937 [CYC], 108592162 [CYC], 108593648 [CYC], 108593819 [CYC], 108593835 [CYC]) activates APAF1.
APAF1 activates CASP9.
MAPK9/MAPK10/MAPK8 indirectly activates APAF1.
BIRC7 inhibits CASP7.
NGFR activates FADD.
BCL2L1 inhibits BAK1.

[Genes]
APAF1 (100403825): apoptotic protease-activating factor 1 isoform X1 [K02084]
BAX (100391322): apoptosis regulator BAX isoform X1 [K02159]
BCL2 (100408947): apoptosis regulator Bcl-2 [K02161]
CASP3 (100387570): caspase-3 isoform X2 [K02187; EC 3.4.22.56]
FADD (100410616): FAS-associated death domain protein [K02373]
BOK (100396416): Bcl-2-related ovarian killer protein [K02561]
NGFR (100392306): tumor necrosis factor receptor superfamily member 16 isoform X2 [K02583]
TNFRSF1A (100397418): tumor necrosis factor receptor superfamily member 1A isoform X1 [K03158]
CASP7 (100386577): caspase-7 [K04397; EC 3.4.22.60]
CASP8 (100395220): caspase-8 isoform X1 [K04398; EC 3.4.22.61]
CASP9 (100409028): caspase-9 isoform X3 [K04399; EC 3.4.22.62]
MAPK9 (100387686): mitogen-activated protein kinase 9 isoform X1 [K04440; EC 2.7.11.24]
MAPK10 (100390109): mitogen-activated protein kinase 10 isoform X7 [K04440; EC 2.7.11.24]
MAPK8 (100392721): mitogen-activated protein kinase 8 isoform X1 [K04440; EC 2.7.11.24]
BCL2L1 (100401978): bcl-2-like protein 1 [K04570]
XIAP (100402341): E3 ubiquitin-protein ligase XIAP [K04725; EC 2.3.2.27]
BID (100403496): BH3-interacting domain death agonist isoform X2 [K04726]
BECN2 (100405335): beclin-2 [K08334]
BECN1 (100413058): beclin-1 isoform X2 [K08334]
HTRA2 (100385512): serine protease HTRA2, mitochondrial isoform X2 [K08669; EC 3.4.21.108]
BIRC5 (100398121): baculoviral IAP repeat-containing protein 5 isoform X2 [K08731]
CYCS (100401718): cytochrome c [K08738]
100406761: cytochrome c [K08738]
100413276: cytochrome c [K08738]
108588095: cytochrome c [K08738]
108591932: cytochrome c [K08738]
108591937: cytochrome c [K08738]
108592162: cytochrome c [K08738]
108593648: cytochrome c [K08738]
108593819: cytochrome c [K08738]
108593835: cytochrome c [K08738]
PMAIP1 (100404690): phorbol-12-myristate-13-acetate-induced protein 1 [K10131]
BBC3 (100387604): LOW QUALITY PROTEIN: bcl-2-binding component 3 [K10132]
DIABLO (100403222): diablo IAP-binding mitochondrial protein isoform X1 [K10522]
BIRC6 (100406149): baculoviral IAP repeat-containing protein 6 isoform X9 [K10586; EC 2.3.2.23]
BAK1 (100387945): bcl-2 homologous antagonist/killer [K14021]
BIRC2 (100394418): baculoviral IAP repeat-containing protein 2 isoform X1 [K16060]
BIRC3 (100399118): baculoviral IAP repeat-containing protein 3 isoform X1 [K16060]
BIRC7 (100396394): baculoviral IAP repeat-containing protein 7 isoform X1 [K16061]
BCL2L11 (100399968): bcl-2-like protein 11 isoform X16 [K16341]
100388347: LOW QUALITY PROTEIN: septin-4 [K16943]
100391596: septin-4-like isoform X1 [K16943]
SEPTIN4 (100403563): septin-4 isoform X1 [K16943]
100410707: septin-4 isoform X1 [K16943]
HAP1 (100415727): LOW QUALITY PROTEIN: huntingtin-associated protein 1 [K16943]
